Clusters of the STRING functional association network
Organism: Streptomyces griseus
Each line gives the genes, then the name.

GCA_001715295_00344, yvhJ_4, GCA_001715295_00347, sacB_1, GCA_001715295_00349, sacB_2 -> Mixed, incl. Stealth family, and Cell envelope-related transcriptional attenuator domain
GCA_001715295_00950, GCA_001715295_00951, GCA_001715295_00952, GCA_001715295_00953, GCA_001715295_04257, GCA_001715295_04258, GCA_001715295_05199, lacA -> Mixed, incl. Hexapeptide repeat of succinyl-transferase, and Bacterial transferase hexapeptide (six repeats)
dxs_2, idi, czcD, GCA_001715295_00847, GCA_001715295_00848, egsA, GCA_001715295_00850, GCA_001715295_00851, hopE, hopD, pds, GCA_001715295_00857, shc, GCA_001715295_00859, GCA_001715295_00860, GCA_001715295_00861, patA_3, puuR, GCA_001715295_00864, GCA_001715295_00965, GCA_001715295_00966, GCA_001715295_00967, crtI, crtB, GCA_001715295_00970, crtU, GCA_001715295_00972, GCA_001715295_00973, GCA_001715295_00974, GCA_001715295_00975, GCA_001715295_01395, GCA_001715295_01396, ispG1, mmpA, dxr, aroA_2, GCA_001715295_01401, gapN, GCA_001715295_01403, GCA_001715295_01404, gabT, GCA_001715295_01406, GCA_001715295_01998, GCA_001715295_02023, GCA_001715295_02352, hepT_1, ispF, ispD, GCA_001715295_03115, GCA_001715295_03935, uppS, GCA_001715295_04714, ispH, GCA_001715295_05065, GCA_001715295_05066, GCA_001715295_05067, GCA_001715295_05474 -> Mixed, incl. Isoprenoid biosynthetic process, and CDP-diacylglycerol-glycerol-3-phosphate 3-phosphatidyltransferase activity
dxs_2, idi, czcD, GCA_001715295_00847, GCA_001715295_00848, egsA, GCA_001715295_00850, GCA_001715295_00851, hopE, hopD, pds, GCA_001715295_00857, shc, GCA_001715295_00859, GCA_001715295_00860, GCA_001715295_00861, patA_3, puuR, GCA_001715295_00864, GCA_001715295_00965, GCA_001715295_00966, GCA_001715295_00967, crtI, crtB, GCA_001715295_00970, crtU, GCA_001715295_00972, GCA_001715295_00973, GCA_001715295_00974, GCA_001715295_00975, ispG1, GCA_001715295_01998, GCA_001715295_02023, GCA_001715295_02352, hepT_1, ispF, ispD, GCA_001715295_03115, GCA_001715295_03935, uppS, GCA_001715295_04714, ispH, GCA_001715295_05065, GCA_001715295_05066, GCA_001715295_05067, GCA_001715295_05474 -> Mixed, incl. Isoprenoid biosynthetic process, and CDP-diacylglycerol-glycerol-3-phosphate 3-phosphatidyltransferase activity
dxs_2, idi, czcD, GCA_001715295_00847, GCA_001715295_00848, egsA, GCA_001715295_00850, GCA_001715295_00851, hopE, hopD, pds, GCA_001715295_00857, shc, GCA_001715295_00859, GCA_001715295_00860, GCA_001715295_00861, patA_3, puuR, GCA_001715295_00864, ispG1, GCA_001715295_01998, GCA_001715295_02023, hepT_1, ispF, ispD, GCA_001715295_03115, uppS, GCA_001715295_04714, ispH, GCA_001715295_05065, GCA_001715295_05066, GCA_001715295_05067 -> Isoprenoid biosynthetic process, and CDP-diacylglycerol-glycerol-3-phosphate 3-phosphatidyltransferase activity
idi, czcD, GCA_001715295_00847, GCA_001715295_00848, egsA, GCA_001715295_00850, GCA_001715295_00851, hopE, hopD, pds, GCA_001715295_00857, shc, GCA_001715295_00859, GCA_001715295_00860, patA_3, puuR -> Mixed, incl. Terpenoid biosynthetic process, and CDP-diacylglycerol-glycerol-3-phosphate 3-phosphatidyltransferase activity
hopE, hopD, pds, GCA_001715295_00857, shc, GCA_001715295_00859, GCA_001715295_00860 -> Mixed, incl. Squalene/phytoene synthase, and Lipid droplet
GCA_001715295_00847, GCA_001715295_00848, egsA, GCA_001715295_00850, GCA_001715295_00851 -> CDP-diacylglycerol-glycerol-3-phosphate 3-phosphatidyltransferase activity, and Nucleotidyl transferase domain
dxs_2, GCA_001715295_00861, ispG1, GCA_001715295_01998, GCA_001715295_02023, hepT_1, ispF, ispD, GCA_001715295_03115, uppS, GCA_001715295_04714, ispH, GCA_001715295_05065, GCA_001715295_05066, GCA_001715295_05067 -> Isopentenyl diphosphate metabolic process, and Polyprenol metabolic process
GCA_001715295_00861, GCA_001715295_01998, ispF, ispD, GCA_001715295_05066, GCA_001715295_05067 -> Isopentenyl diphosphate metabolic process
GCA_001715295_02023, hepT_1, GCA_001715295_03115, uppS, GCA_001715295_04714, GCA_001715295_05065 -> Polyprenol metabolic process, and Polyprenyl synthetase
GCA_001715295_00965, GCA_001715295_00966, GCA_001715295_00967, crtI, crtB, GCA_001715295_00970, crtU, GCA_001715295_00972, GCA_001715295_00973, GCA_001715295_02352, GCA_001715295_03935, GCA_001715295_05474 -> Mixed, incl. Carotenoid biosynthesis, and Rieske [2Fe-2S] domain
GCA_001715295_00967, crtI, crtB, GCA_001715295_00970, crtU, GCA_001715295_00972, GCA_001715295_00973 -> Mixed, incl. Carotenoid biosynthesis, and Rieske [2Fe-2S] domain
GCA_001715295_00965, GCA_001715295_00966, GCA_001715295_02352, GCA_001715295_03935, GCA_001715295_05474 -> Mixed, incl. NAD(P)-binding domain, and Carotenoid metabolic process
GCA_001715295_01395, GCA_001715295_01396, mmpA, dxr, aroA_2, GCA_001715295_01401, gapN, GCA_001715295_01403, GCA_001715295_01404, gabT, GCA_001715295_01406 -> Mostly uncharacterized, incl. PDZ domain 6, and NADPH binding
GCA_001715295_01401, gapN, GCA_001715295_01403, GCA_001715295_01404, gabT, GCA_001715295_01406 -> Mixed, incl. Purine catabolism PurC-like domain, and Acyl-CoA dehydrogenase, C-terminal domain
GCA_001715295_01395, GCA_001715295_01396, mmpA, dxr, aroA_2 -> Mixed, incl. PDZ domain 6, and NADPH binding
GCA_001715295_02406, GCA_001715295_02407, GCA_001715295_02408, GCA_001715295_05367, dapE_1 -> Geranylgeranyl reductase family, and Capsule organization
GCA_001715295_00483, GCA_001715295_00492, GCA_001715295_00694, GCA_001715295_00695, GCA_001715295_00696, GCA_001715295_01173, GCA_001715295_01570, GCA_001715295_01632, GCA_001715295_04158, GCA_001715295_04435, GCA_001715295_04449, GCA_001715295_04646, GCA_001715295_04703, GCA_001715295_04704, GCA_001715295_04705, GCA_001715295_04706, yfcD, yidH, GCA_001715295_04709, GCA_001715295_04856, GCA_001715295_04919, GCA_001715295_04920, GCA_001715295_05121, GCA_001715295_05188, GCA_001715295_05189, GCA_001715295_05190, GCA_001715295_05191, GCA_001715295_05193, GCA_001715295_05194, GCA_001715295_05195, GCA_001715295_05196, GCA_001715295_05205, GCA_001715295_05206, GCA_001715295_05602, lysK -> Mostly uncharacterized, incl. Ami_2, and Domain of unknown function (DUF202)
GCA_001715295_00483, GCA_001715295_00492, GCA_001715295_00694, GCA_001715295_00695, GCA_001715295_00696, GCA_001715295_01173, GCA_001715295_01570, GCA_001715295_01632, GCA_001715295_04158, GCA_001715295_04435, GCA_001715295_04449, GCA_001715295_04646, GCA_001715295_04856, GCA_001715295_05121, GCA_001715295_05188, GCA_001715295_05189, GCA_001715295_05190, GCA_001715295_05191, GCA_001715295_05193, GCA_001715295_05194, GCA_001715295_05195, GCA_001715295_05196, GCA_001715295_05205, GCA_001715295_05206, GCA_001715295_05602, lysK -> Mixed, incl. Ami_2, and Hexosyltransferase activity
GCA_001715295_00492, GCA_001715295_01173, GCA_001715295_04449, GCA_001715295_05188, GCA_001715295_05189, GCA_001715295_05190, GCA_001715295_05191, GCA_001715295_05193, GCA_001715295_05194, GCA_001715295_05195, GCA_001715295_05196, GCA_001715295_05205, GCA_001715295_05206, GCA_001715295_05602 -> Mostly uncharacterized, incl. Lipid glycosylation, and Acetyltransferase (GNAT) domain
GCA_001715295_00492, GCA_001715295_05188, GCA_001715295_05189, GCA_001715295_05190, GCA_001715295_05191, GCA_001715295_05602 -> Mixed, incl. Lipid glycosylation, and Polysaccharide deacetylase
GCA_001715295_01173, GCA_001715295_05193, GCA_001715295_05194, GCA_001715295_05195, GCA_001715295_05196 -> Mixed, incl. Pyruvate flavodoxin/ferredoxin oxidoreductase, thiamine diP-bdg, and Glycosyl hydrolases family 15
GCA_001715295_00483, GCA_001715295_00694, GCA_001715295_00695, GCA_001715295_00696, GCA_001715295_01570, GCA_001715295_01632, GCA_001715295_04158, GCA_001715295_04435, GCA_001715295_04646, GCA_001715295_04856, GCA_001715295_05121, lysK -> Mixed, incl. Ami_2, and lysyl-tRNA aminoacylation
GCA_001715295_00483, GCA_001715295_01570, GCA_001715295_04158, GCA_001715295_04435, GCA_001715295_05121 -> Ami_2, and Tetratricopeptide repeat
GCA_001715295_04705, GCA_001715295_04706, yfcD, yidH, GCA_001715295_04709 -> Domain of unknown function (DUF202), and Steroid biosynthetic process
yhjD, GCA_001715295_02171, GCA_001715295_02172, GCA_001715295_03849, GCA_001715295_03850, GCA_001715295_03851, GCA_001715295_04427, arnC, nfdA_2, lrp_3, GCA_001715295_04431, GCA_001715295_05344, GCA_001715295_05345, lnt_2, GCA_001715295_05347, murI, GCA_001715295_05349, GCA_001715295_05352, GCA_001715295_05353, GCA_001715295_05354, lnt_1 -> Mostly uncharacterized, incl. Apolipoprotein N-acyltransferase, and Glycosyl transferase family 2
GCA_001715295_04427, arnC, nfdA_2, lrp_3, GCA_001715295_04431, GCA_001715295_05345, lnt_2, GCA_001715295_05347, murI, GCA_001715295_05349, lnt_1 -> Mixed, incl. Apolipoprotein N-acyltransferase, and Amidohydrolase 3
GCA_001715295_04427, arnC, nfdA_2, lnt_2, lnt_1 -> Apolipoprotein N-acyltransferase, and Amidohydrolase 3
ribF, GCA_001715295_01383, truB, rbfA, GCA_001715295_01386, infB, GCA_001715295_01388, nusA, rimP, GCA_001715295_01391, GCA_001715295_01392, GCA_001715295_01393 -> Mixed, incl. Ribosome biogenesis, and tRNA pseudouridine synthesis
ribF, GCA_001715295_01383, truB, rbfA, GCA_001715295_01386, infB -> Mixed, incl. tRNA pseudouridine synthesis, and Initiation factor
yhjD, GCA_001715295_02171, GCA_001715295_02172, GCA_001715295_05352, GCA_001715295_05353, GCA_001715295_05354 -> Mixed, incl. MOSC domain, and Cell inner membrane
GCA_001715295_03416, yheS_2, GCA_001715295_03418, echA8_3, GCA_001715295_03420, GCA_001715295_03421, GCA_001715295_03422, GCA_001715295_03423, GCA_001715295_03424, GCA_001715295_03425 -> Mixed, incl. Asp23 family, cell envelope-related function, and ABC-transporter extension domain
GCA_001715295_03421, GCA_001715295_03422, GCA_001715295_03423, GCA_001715295_03424, GCA_001715295_03425 -> Mixed, incl. Asp23 family, cell envelope-related function
GCA_001715295_00065, GCA_001715295_00078, GCA_001715295_00103, GCA_001715295_00104, GCA_001715295_00416, GCA_001715295_00417, GCA_001715295_00418, GCA_001715295_00995, GCA_001715295_01458, GCA_001715295_01463, GCA_001715295_01464, GCA_001715295_01693, GCA_001715295_01694, GCA_001715295_01720, afsR_6, GCA_001715295_02221, yheS_3, GCA_001715295_02262, GCA_001715295_02304, GCA_001715295_02423, GCA_001715295_02437, GCA_001715295_02438, GCA_001715295_02439, GCA_001715295_02440, drrA_13, GCA_001715295_02442, GCA_001715295_02498, GCA_001715295_02502, GCA_001715295_02503, GCA_001715295_02640, bcrC, iap_2, BF14_017875, GCA_001715295_02655, GCA_001715295_02656, GCA_001715295_02657, GCA_001715295_02658, GCA_001715295_02659, GCA_001715295_02668, GCA_001715295_02801, GCA_001715295_02805, GCA_001715295_02806, GCA_001715295_02857, GCA_001715295_02866, GCA_001715295_03303, GCA_001715295_03306, GCA_001715295_03367, GCA_001715295_03415, yqbO_3, GCA_001715295_03729, GCA_001715295_03837, GCA_001715295_04173, orf2, GCA_001715295_04608, GCA_001715295_04693, GCA_001715295_04737, GCA_001715295_05119, GCA_001715295_05351, GCA_001715295_05403, GCA_001715295_05558 -> Mostly uncharacterized, incl. Sporulation, and Bifunctional DNA primase/polymerase, N-terminal
GCA_001715295_00078, GCA_001715295_00103, GCA_001715295_00416, GCA_001715295_00417, GCA_001715295_01458, GCA_001715295_01463, GCA_001715295_01464, GCA_001715295_01693, GCA_001715295_01694, GCA_001715295_01720, yheS_3, GCA_001715295_02262, GCA_001715295_02304, GCA_001715295_02423, GCA_001715295_02438, GCA_001715295_02439, GCA_001715295_02440, drrA_13, GCA_001715295_02442, GCA_001715295_02640, bcrC, iap_2, BF14_017875, GCA_001715295_02655, GCA_001715295_02656, GCA_001715295_02657, GCA_001715295_02658, GCA_001715295_02659, GCA_001715295_02801, GCA_001715295_02805, GCA_001715295_02806, GCA_001715295_02857, GCA_001715295_02866, GCA_001715295_03303, GCA_001715295_03306, GCA_001715295_03367, GCA_001715295_03415, yqbO_3, GCA_001715295_03729, GCA_001715295_04173, orf2, GCA_001715295_04693, GCA_001715295_05119, GCA_001715295_05403, GCA_001715295_05558 -> Mostly uncharacterized, incl. Bifunctional DNA primase/polymerase, N-terminal, and Sporulation
GCA_001715295_00078, GCA_001715295_00103, GCA_001715295_00416, GCA_001715295_00417, GCA_001715295_01458, GCA_001715295_01463, GCA_001715295_01464, GCA_001715295_01693, GCA_001715295_01694, GCA_001715295_01720, yheS_3, GCA_001715295_02262, GCA_001715295_02304, GCA_001715295_02423, GCA_001715295_02438, GCA_001715295_02439, GCA_001715295_02440, drrA_13, GCA_001715295_02442, GCA_001715295_02640, GCA_001715295_02801, GCA_001715295_02805, GCA_001715295_02806, GCA_001715295_02857, GCA_001715295_02866, GCA_001715295_03303, GCA_001715295_03306, GCA_001715295_03367, GCA_001715295_03415, yqbO_3, GCA_001715295_03729, GCA_001715295_04173, orf2, GCA_001715295_04693, GCA_001715295_05119, GCA_001715295_05403, GCA_001715295_05558 -> Mostly uncharacterized, incl. Bifunctional DNA primase/polymerase, N-terminal, and Sporulation
GCA_001715295_00078, GCA_001715295_00103, GCA_001715295_01458, GCA_001715295_01463, GCA_001715295_01464, GCA_001715295_01693, GCA_001715295_01694, GCA_001715295_01720, GCA_001715295_02304, GCA_001715295_02423, GCA_001715295_02438, GCA_001715295_02439, GCA_001715295_02440, drrA_13, GCA_001715295_02442, GCA_001715295_02640, GCA_001715295_02801, GCA_001715295_02805, GCA_001715295_02806, GCA_001715295_02857, GCA_001715295_02866, GCA_001715295_03303, GCA_001715295_03306, GCA_001715295_03367, GCA_001715295_03415, GCA_001715295_03729, GCA_001715295_04173, orf2, GCA_001715295_04693, GCA_001715295_05119, GCA_001715295_05403, GCA_001715295_05558 -> Mixed, incl. Bifunctional DNA primase/polymerase, N-terminal, and Sporulation
GCA_001715295_00078, GCA_001715295_00103, GCA_001715295_01458, GCA_001715295_01463, GCA_001715295_01464, GCA_001715295_01693, GCA_001715295_01694, GCA_001715295_01720, GCA_001715295_02304, GCA_001715295_02423, GCA_001715295_02640, GCA_001715295_02801, GCA_001715295_02805, GCA_001715295_02806, GCA_001715295_02857, GCA_001715295_02866, GCA_001715295_03303, GCA_001715295_03306, GCA_001715295_03367, GCA_001715295_03415, GCA_001715295_03729, GCA_001715295_04173, orf2, GCA_001715295_04693, GCA_001715295_05119, GCA_001715295_05403, GCA_001715295_05558 -> Mostly uncharacterized, incl. Bifunctional DNA primase/polymerase, N-terminal, and Sporulation
GCA_001715295_00078, GCA_001715295_00103, GCA_001715295_01458, GCA_001715295_01463, GCA_001715295_01693, GCA_001715295_01694, GCA_001715295_02304, GCA_001715295_02423, GCA_001715295_02640, GCA_001715295_02857, GCA_001715295_02866, GCA_001715295_03306, GCA_001715295_03367, GCA_001715295_03415, GCA_001715295_03729, orf2, GCA_001715295_04693, GCA_001715295_05119, GCA_001715295_05403, GCA_001715295_05558 -> Mixed, incl. Sporulation, and Universal stress protein A family
